A KEGG organism pathway
Organism: Limnoglobus roseus (Prokaryotes > Bacteria > Planctomycetota > Limnoglobus)
Genes are placed on KEGG's reference pathway by orthology. The organism may not use every step.

Reaction sequence 1 (genes listed for only part of it):
1. L-Leucine <=> 4-Methyl-2-oxopentanoate. L-Leucine + 2-Oxoglutarate <=> 4-Methyl-2-oxopentanoate + L-Glutamate (R01090, EC 2.6.1.42). Catalysed by branched-chain amino acid aminotransferase: ilvE_2 (PX52LOC_05000), PX52LOC_02721.
2. 4-Methyl-2-oxopentanoate + Enzyme N6-(lipoyl)lysine => [Dihydrolipoyllysine-residue (2-methylpropanoyl)transferase] S-(3-methylbutanoyl)dihydrolipoyllysine. 4-Methyl-2-oxopentanoate + Thiamin diphosphate <=> 3-Methyl-1-hydroxybutyl-ThPP + CO2 (R07601, EC 1.2.4.4). Catalysed by 2-oxoisovalerate dehydrogenase E1 component subunit alpha: PX52LOC_01244; 2-oxoisovalerate dehydrogenase E1 component subunit beta: PX52LOC_01246. Then: 3-Methyl-1-hydroxybutyl-ThPP + Enzyme N6-(lipoyl)lysine <=> [Dihydrolipoyllysine-residue (2-methylpropanoyl)transferase] S-(3-methylbutanoyl)dihydrolipoyllysine + Thiamin diphosphate (R07602, EC 1.2.4.4). Catalysed by 2-oxoisovalerate dehydrogenase E1 component subunit alpha: PX52LOC_01244; 2-oxoisovalerate dehydrogenase E1 component subunit beta: PX52LOC_01246.
3. [Dihydrolipoyllysine-residue (2-methylpropanoyl)transferase] S-(3-methylbutanoyl)dihydrolipoyllysine => 3-Methylbutanoyl-CoA + Enzyme N6-(dihydrolipoyl)lysine. 3-Methylbutanoyl-CoA + Enzyme N6-(dihydrolipoyl)lysine <=> CoA + [Dihydrolipoyllysine-residue (2-methylpropanoyl)transferase] S-(3-methylbutanoyl)dihydrolipoyllysine (R04097, EC 2.3.1.168). Catalysed by 2-oxoisovalerate dehydrogenase E2 component (dihydrolipoyl transacylase): PX52LOC_01247.
4. Enzyme N6-(dihydrolipoyl)lysine => Enzyme N6-(lipoyl)lysine. Enzyme N6-(dihydrolipoyl)lysine + NAD+ <=> Enzyme N6-(lipoyl)lysine + NADH + H+ (R07618, EC 1.8.1.4). Catalysed by dihydrolipoyl dehydrogenase: lpdA_1 (PX52LOC_05462), lpdA_2 (PX52LOC_06032).
5. From the product of step 3: 3-Methylbutanoyl-CoA => 3-Methylcrotonyl-CoA. Reaction R04095. No gene is listed for this step.
6. 3-Methylcrotonyl-CoA => 3-Methylglutaconyl-CoA. Reaction R04138. No gene is listed for this step.
7. 3-Methylglutaconyl-CoA <=> (S)-3-Hydroxy-3-methylglutaryl-CoA. (S)-3-Hydroxy-3-methylglutaryl-CoA <=> 3-Methylglutaconyl-CoA + H2O (R02085, EC 4.2.1.18). Catalysed by methylglutaconyl-CoA hydratase: PX52LOC_07243.
8. (S)-3-Hydroxy-3-methylglutaryl-CoA => Acetoacetate. Reaction R01360. No gene is listed for this step.

Further reactions:
3-Methyl-2-oxobutanoic acid + Thiamin diphosphate => 2-Methyl-1-hydroxypropyl-ThPP. 3-Methyl-2-oxobutanoic acid + Thiamin diphosphate <=> 2-Methyl-1-hydroxypropyl-ThPP + CO2 (R07599, EC 1.2.4.4). Catalysed by 2-oxoisovalerate dehydrogenase E1 component subunit alpha: PX52LOC_01244; 2-oxoisovalerate dehydrogenase E1 component subunit beta: PX52LOC_01246.
2-Methyl-1-hydroxypropyl-ThPP + Enzyme N6-(lipoyl)lysine <=> [Dihydrolipoyllysine-residue (2-methylpropanoyl)transferase] S-(2-methylpropanoyl)dihydrolipoyllysine + Thiamin diphosphate (R07600, EC 1.2.4.4). Catalysed by 2-oxoisovalerate dehydrogenase E1 component subunit alpha: PX52LOC_01244; 2-oxoisovalerate dehydrogenase E1 component subunit beta: PX52LOC_01246.
(S)-3-Methyl-2-oxopentanoic acid + Thiamin diphosphate => 2-Methyl-1-hydroxybutyl-ThPP. (S)-3-Methyl-2-oxopentanoic acid + Thiamin diphosphate <=> 2-Methyl-1-hydroxybutyl-ThPP + CO2 (R07603, EC 1.2.4.4). Catalysed by 2-oxoisovalerate dehydrogenase E1 component subunit alpha: PX52LOC_01244; 2-oxoisovalerate dehydrogenase E1 component subunit beta: PX52LOC_01246.
Enzyme N6-(lipoyl)lysine + 2-Methyl-1-hydroxybutyl-ThPP => [Dihydrolipoyllysine-residue (2-methylpropanoyl)transferase] S-(2-methylbutanoyl)dihydrolipoyllysine + Thiamin diphosphate. 2-Methyl-1-hydroxybutyl-ThPP + Enzyme N6-(lipoyl)lysine <=> [Dihydrolipoyllysine-residue (2-methylpropanoyl)transferase] S-(2-methylbutanoyl)dihydrolipoyllysine + Thiamin diphosphate (R07604, EC 1.2.4.4). Catalysed by 2-oxoisovalerate dehydrogenase E1 component subunit alpha: PX52LOC_01244; 2-oxoisovalerate dehydrogenase E1 component subunit beta: PX52LOC_01246.
[Dihydrolipoyllysine-residue (2-methylpropanoyl)transferase] S-(2-methylbutanoyl)dihydrolipoyllysine => (S)-2-Methylbutanoyl-CoA + Enzyme N6-(dihydrolipoyl)lysine. (S)-2-Methylbutanoyl-CoA + Enzyme N6-(dihydrolipoyl)lysine <=> CoA + [Dihydrolipoyllysine-residue (2-methylpropanoyl)transferase] S-(2-methylbutanoyl)dihydrolipoyllysine (R03174, EC 2.3.1.168). Catalysed by 2-oxoisovalerate dehydrogenase E2 component (dihydrolipoyl transacylase): PX52LOC_01247.
2-Methylbut-2-enoyl-CoA => (2S,3S)-3-Hydroxy-2-methylbutanoyl-CoA. (2S,3S)-3-Hydroxy-2-methylbutanoyl-CoA <=> 2-Methylbut-2-enoyl-CoA + H2O (R04204, EC 4.2.1.17). Catalysed by 3-hydroxyacyl-CoA dehydrogenase / enoyl-CoA hydratase / 3-hydroxybutyryl-CoA epimerase: PX52LOC_02896.
(2S,3S)-3-Hydroxy-2-methylbutanoyl-CoA <=> 2-Methylacetoacetyl-CoA. (2S,3S)-3-Hydroxy-2-methylbutanoyl-CoA + NAD+ <=> 2-Methylacetoacetyl-CoA + NADH + H+ (R04203, EC 1.1.1.35). Catalysed by 3-hydroxyacyl-CoA dehydrogenase / enoyl-CoA hydratase / 3-hydroxybutyryl-CoA epimerase: PX52LOC_02896.
Acetyl-CoA <=> Acetoacetyl-CoA. 2 Acetyl-CoA <=> CoA + Acetoacetyl-CoA (R00238, EC 2.3.1.9). Catalysed by acetyl-CoA C-acetyltransferase: PX52LOC_02338.
[Dihydrolipoyllysine-residue (2-methylpropanoyl)transferase] S-(2-methylpropanoyl)dihydrolipoyllysine => 2-Methylpropanoyl-CoA + Enzyme N6-(dihydrolipoyl)lysine. 2-Methylpropanoyl-CoA + Enzyme N6-(dihydrolipoyl)lysine <=> CoA + [Dihydrolipoyllysine-residue (2-methylpropanoyl)transferase] S-(2-methylpropanoyl)dihydrolipoyllysine (R02662, EC 2.3.1.168). Catalysed by 2-oxoisovalerate dehydrogenase E2 component (dihydrolipoyl transacylase): PX52LOC_01247.
2-Methylprop-2-enoyl-CoA => (S)-3-Hydroxyisobutyryl-CoA. 2-Methylprop-2-enoyl-CoA + H2O <=> (S)-3-Hydroxyisobutyryl-CoA (R04224, EC 4.2.1.17). Catalysed by 3-hydroxyacyl-CoA dehydrogenase / enoyl-CoA hydratase / 3-hydroxybutyryl-CoA epimerase: PX52LOC_02896.
(S)-3-Hydroxyisobutyrate <=> (S)-Methylmalonate semialdehyde. (S)-3-Hydroxyisobutyrate + NAD+ <=> (S)-Methylmalonate semialdehyde + NADH + H+ (R05066, EC 1.1.1.31). Catalysed by 3-hydroxyisobutyrate dehydrogenase: PX52LOC_03020.
(S)-Methylmalonate semialdehyde => Methylmalonate. (S)-Methylmalonate semialdehyde + NAD+ + H2O <=> Methylmalonate + NADH + H+ (R03869, EC 1.2.1.3). Catalysed by aldehyde dehydrogenase (NAD+): PX52LOC_01340.
3-Methylcrotonyl-CoA <=> 3-Hydroxyisovaleryl-CoA. 3-Hydroxyisovaleryl-CoA <=> 3-Methylcrotonyl-CoA + H2O (R04137, EC 4.2.1.17). Catalysed by 3-hydroxyacyl-CoA dehydrogenase / enoyl-CoA hydratase / 3-hydroxybutyryl-CoA epimerase: PX52LOC_02896.
L-Valine <=> 3-Methyl-2-oxobutanoic acid. L-Valine + 2-Oxoglutarate <=> 3-Methyl-2-oxobutanoic acid + L-Glutamate (R01214, EC 2.6.1.42). Catalysed by branched-chain amino acid aminotransferase: ilvE_2, PX52LOC_02721.
L-Isoleucine <=> (S)-3-Methyl-2-oxopentanoic acid. L-Isoleucine + 2-Oxoglutarate <=> (S)-3-Methyl-2-oxopentanoic acid + L-Glutamate (R02199, EC 2.6.1.42). Catalysed by branched-chain amino acid aminotransferase: ilvE_2, PX52LOC_02721.
L-3-Aminoisobutanoate <=> (S)-Methylmalonate semialdehyde. L-3-Aminoisobutanoate + 2-Oxoglutarate <=> (S)-Methylmalonate semialdehyde + L-Glutamate (R04188, EC 2.6.1.22). Catalysed by 4-aminobutyrate aminotransferase / (S)-3-amino-2-methylpropionate transaminase / 5-aminovalerate transaminase: PX52LOC_02305.

Compounds on the reference map, across all species:
Acetyl-CoA; Thiamin diphosphate; Succinyl-CoA; Propanoyl-CoA; L-Leucine; 3-Methyl-2-oxobutanoic acid; Acetoacetate; L-Valine; 4-Methyl-2-oxopentanoate; Acetoacetyl-CoA; 2-Methyl-3-oxopropanoate; (S)-3-Hydroxy-3-methylglutaryl-CoA; L-Isoleucine; 2-Methylpropanoyl-CoA; (S)-3-Methyl-2-oxopentanoic acid; (S)-Methylmalonyl-CoA; (R)-3-Amino-2-methylpropanoate; (R)-Methylmalonyl-CoA; Methylmalonate; 3-Methylbutanoyl-CoA; 3-Methylcrotonyl-CoA; 3-Methylglutaconyl-CoA; L-3-Aminoisobutanoate; 2-Methylacetoacetyl-CoA; 2-Methylbut-2-enoyl-CoA; 2-Methylprop-2-enoyl-CoA; (2S,3S)-3-Hydroxy-2-methylbutanoyl-CoA; Branched chain fatty acid; 3-Hydroxyisovaleryl-CoA; (S)-3-Hydroxyisobutyryl-CoA; (S)-3-Hydroxyisobutyrate; (S)-Methylmalonate semialdehyde; Enzyme N6-(lipoyl)lysine; Enzyme N6-(dihydrolipoyl)lysine; 3-Methyl-1-hydroxybutyl-ThPP; [Dihydrolipoyllysine-residue (2-methylpropanoyl)transferase] S-(3-methylbutanoyl)dihydrolipoyllysine; 2-Methyl-1-hydroxypropyl-ThPP; [Dihydrolipoyllysine-residue (2-methylpropanoyl)transferase] S-(2-methylpropanoyl)dihydrolipoyllysine; 2-Methyl-1-hydroxybutyl-ThPP; [Dihydrolipoyllysine-residue (2-methylpropanoyl)transferase] S-(2-methylbutanoyl)dihydrolipoyllysine; (S)-2-Methylbutanoyl-CoA; 3-Hydroxyisovalerate

Name of this pathway: Valine, leucine and isoleucine degradation - Limnoglobus roseus
KEGG pathway lrs00280
Class: Metabolism > Amino acid metabolism

Related pathways:
Citrate cycle (TCA cycle); Pyrimidine metabolism; Valine, leucine and isoleucine biosynthesis; Propanoate metabolism; Terpenoid backbone biosynthesis
